Arginine and proline metabolism - Pseudomonas soli
KEGG pathway pmos00330
Organism: Pseudomonas soli (Prokaryotes > Bacteria > other Gammaproteobacteria > Pseudomonas)
Projected from a reference pathway through KEGG orthologs, so not all of it need apply to this organism.
Class: Metabolism > Amino acid metabolism

## Arginine succinyltransferase pathway, arginine => glutamate (module M00879, complete in this genome)
1) L-Arginine => N2-Succinyl-L-arginine. Succinyl-CoA + L-Arginine <=> CoA + N2-Succinyl-L-arginine (R00832, EC 2.3.1.109). Catalysed by arginine N-succinyltransferase: O165_015735, O165_015740.
2) N2-Succinyl-L-arginine => N2-Succinyl-L-ornithine. N2-Succinyl-L-arginine + 2 H2O <=> N2-Succinyl-L-ornithine + CO2 + 2 Ammonia (R04189, EC 3.5.3.23). Catalysed by succinylarginine dihydrolase: O165_015725.
3) N2-Succinyl-L-ornithine => N-Succinyl-L-glutamate 5-semialdehyde. N2-Succinyl-L-ornithine + 2-Oxoglutarate <=> N-Succinyl-L-glutamate 5-semialdehyde + L-Glutamate (R04217, EC 2.6.1.81). Catalysed by succinylornithine aminotransferase: argD (O165_015745).
4) N-Succinyl-L-glutamate 5-semialdehyde => N-Succinyl-L-glutamate. N-Succinyl-L-glutamate 5-semialdehyde + NAD+ + H2O <=> N-Succinyl-L-glutamate + NADH + H+ (R05049, EC 1.2.1.71). Catalysed by succinylglutamic semialdehyde dehydrogenase: astD (O165_015730).
5) N-Succinyl-L-glutamate => L-Glutamate. N-Succinyl-L-glutamate + H2O <=> L-Glutamate + Succinate (R00411, EC 3.5.1.96). Catalysed by succinylglutamate desuccinylase: O165_015715.

## Proline biosynthesis, glutamate => proline (module M00015, complete in this genome)
1) L-Glutamate => L-Glutamyl 5-phosphate. ATP + L-Glutamate <=> ADP + L-Glutamyl 5-phosphate (R00239, EC 2.7.2.11). Catalysed by glutamate 5-kinase: O165_027525.
2) L-Glutamyl 5-phosphate => L-Glutamate 5-semialdehyde. L-Glutamate 5-semialdehyde + Orthophosphate + NADP+ <=> L-Glutamyl 5-phosphate + NADPH + H+ (R03313, EC 1.2.1.41). Catalysed by glutamate-5-semialdehyde dehydrogenase: O165_026815.
3) L-Glutamate 5-semialdehyde <=> (S)-1-Pyrroline-5-carboxylate. L-Glutamate 5-semialdehyde <=> (S)-1-Pyrroline-5-carboxylate + H2O (R03314). Non-enzymatic.
4) (S)-1-Pyrroline-5-carboxylate <=> L-Proline. L-Proline + NADP+ <=> (S)-1-Pyrroline-5-carboxylate + NADPH + H+ (R01251, EC 1.5.1.2). Catalysed by pyrroline-5-carboxylate reductase: O165_007405, O165_021315.

## Proline degradation, proline => glutamate (module M00970, complete in this genome)
1) L-Proline => (S)-1-Pyrroline-5-carboxylate. L-Proline + Quinone <=> (S)-1-Pyrroline-5-carboxylate + Hydroquinone (R01253, EC 1.5.5.2). Catalysed by RHH-type transcriptional regulator, proline utilization regulon repressor / proline dehydrogenase / delta 1-pyrroline-5-carboxylate dehydrogenase: putA (O165_020460).
2) (S)-1-Pyrroline-5-carboxylate <=> L-Glutamate 5-semialdehyde. L-Glutamate 5-semialdehyde <=> (S)-1-Pyrroline-5-carboxylate + H2O (R03314). Non-enzymatic.
3) L-Glutamate 5-semialdehyde => L-Glutamate. L-Glutamate 5-semialdehyde + NADP+ + H2O <=> L-Glutamate + NADPH + H+ (R13148, EC 1.2.1.88). Catalysed by RHH-type transcriptional regulator, proline utilization regulon repressor / proline dehydrogenase / delta 1-pyrroline-5-carboxylate dehydrogenase: putA.

## GABA biosynthesis, prokaryotes, putrescine => GABA (module M00136, partly present)
1) Putrescine => gamma-L-Glutamylputrescine. Reaction R07414. No gene is listed for this step.
2) gamma-L-Glutamylputrescine => gamma-Glutamyl-gamma-aminobutyraldehyde. gamma-L-Glutamylputrescine + H2O + Oxygen <=> gamma-Glutamyl-gamma-aminobutyraldehyde + Ammonia + Hydrogen peroxide (R07415, EC 1.4.3.-). Catalysed by gamma-glutamylputrescine oxidase: O165_024700, O165_005370, O165_008890, O165_001895, O165_008355, O165_002345, O165_006025.
3) gamma-Glutamyl-gamma-aminobutyraldehyde => 4-(L-gamma-Glutamylamino)butanoate. gamma-Glutamyl-gamma-aminobutyraldehyde + NAD+ + H2O <=> 4-(L-gamma-Glutamylamino)butanoate + NADH + H+ (R07417, EC 1.2.1.99). Catalysed by 4-(gamma-glutamylamino)butanal dehydrogenase: O165_011535. Alternatively: gamma-Glutamyl-gamma-aminobutyraldehyde + NADP+ + H2O <=> 4-(L-gamma-Glutamylamino)butanoate + NADPH + H+ (R07418, EC 1.2.1.99). Catalysed by 4-(gamma-glutamylamino)butanal dehydrogenase: O165_011535.
4) 4-(L-gamma-Glutamylamino)butanoate => 4-Aminobutanoate. Reaction R07419. No gene is listed for this step.

## Further reactions
  L-Arginine => Agmatine. L-Arginine <=> Agmatine + CO2 (R00566, EC 4.1.1.19). Catalysed by arginine decarboxylase: O165_014350; arginine decarboxylase: O165_019375.
  N-Acetylputrescine => N4-Acetylaminobutanal. N-Acetylputrescine + H2O + Oxygen <=> N4-Acetylaminobutanal + Ammonia + Hydrogen peroxide (R04025, EC 1.4.3.4). Catalysed by monoamine oxidase: O165_020655.
  (S)-1-Pyrroline-5-carboxylate <=> L-Proline. L-Proline + NAD+ <=> (S)-1-Pyrroline-5-carboxylate + NADH + H+ (R01248, EC 1.5.1.2). Catalysed by pyrroline-5-carboxylate reductase: O165_007405, O165_021315.
  L-Ornithine => Putrescine. L-Ornithine <=> Putrescine + CO2 (R00670, EC 4.1.1.17). Catalysed by ornithine decarboxylase: O165_018280.
  4-Guanidinobutanamide => 4-Guanidinobutanoate. 4-Guanidinobutanamide + H2O <=> 4-Guanidinobutanoate + Ammonia (R03180, EC 3.5.1.4). Catalysed by amidase: O165_006855.
  4-Guanidinobutanoate <=> 4-Aminobutanoate. 4-Guanidinobutanoate + H2O <=> 4-Aminobutanoate + Urea (R01990, EC 3.5.3.7). Catalysed by guanidinobutyrase: O165_015995.
  L-Arginine => 5-Guanidino-2-oxopentanoate. L-Arginine + Pyruvate <=> 5-Guanidino-2-oxopentanoate + L-Alanine (R08197, EC 2.6.1.84). Catalysed by arginine:pyruvate transaminase: O165_008755.
  4-Guanidinobutanal => 4-Guanidinobutanoate. 4-Guanidinobutanal + NAD+ + H2O <=> 4-Guanidinobutanoate + NADH + H+ (R03177, EC 1.2.1.54). Catalysed by 4-guanidinobutyraldehyde dehydrogenase / NAD-dependent aldehyde dehydrogenase: O165_022555.
  Agmatine => N-Carbamoylputrescine. Agmatine + H2O <=> N-Carbamoylputrescine + Ammonia (R01416, EC 3.5.3.12). Catalysed by agmatine deiminase: O165_025245, O165_027925, O165_027940.
  N-Carbamoylputrescine => Putrescine. N-Carbamoylputrescine + H2O <=> Putrescine + CO2 + Ammonia (R01152, EC 3.5.1.53). Catalysed by N-carbamoylputrescine amidase: O165_027935.
  4-Aminobutyraldehyde => 4-Aminobutanoate. 4-Aminobutyraldehyde + NAD+ + H2O <=> 4-Aminobutanoate + NADH + H+ (R02549, EC 1.2.1.19, 1.2.1.-). Catalysed by aminobutyraldehyde dehydrogenase: O165_000600, O165_007935; 4-guanidinobutyraldehyde dehydrogenase / NAD-dependent aldehyde dehydrogenase: O165_022555.
  Putrescine => 4-Aminobutyraldehyde. Putrescine + Pyruvate <=> 4-Aminobutyraldehyde + L-Alanine (R08714, EC 2.6.1.113). Catalysed by putrescine---pyruvate transaminase: O165_021990, O165_011530.
  Carboxyspermidine => Spermidine. Carboxyspermidine <=> Spermidine + CO2 (R09081, EC 4.1.1.96). Catalysed by carboxynorspermidine decarboxylase: O165_007045.
  Creatinine => N-Methylhydantoin. Creatinine + H2O <=> N-Methylhydantoin + Ammonia (R02922, EC 3.5.4.21). Catalysed by cytosine/creatinine deaminase: O165_014520; cytosine/creatinine deaminase: O165_008680.
  N-Methylhydantoin <=> N-Carbamoylsarcosine. ATP + N-Methylhydantoin + 2 H2O <=> ADP + Orthophosphate + N-Carbamoylsarcosine (R03187, EC 3.5.2.14). Catalysed by N-methylhydantoinase A: O165_009790; N-methylhydantoinase B: O165_009795.
  L-Glutamate 5-semialdehyde => L-Glutamate. L-Glutamate 5-semialdehyde + NAD+ + H2O <=> L-Glutamate + NADH + H+ (R00245, EC 1.2.1.88). Catalysed by RHH-type transcriptional regulator, proline utilization regulon repressor / proline dehydrogenase / delta 1-pyrroline-5-carboxylate dehydrogenase: putA.
  (S)-1-Pyrroline-5-carboxylate => L-Glutamate. (S)-1-Pyrroline-5-carboxylate + NAD+ + 2 H2O <=> L-Glutamate + NADH + H+ (R00707, EC 1.2.1.88). Catalysed by RHH-type transcriptional regulator, proline utilization regulon repressor / proline dehydrogenase / delta 1-pyrroline-5-carboxylate dehydrogenase: putA.
  L-1-Pyrroline-3-hydroxy-5-carboxylate => Hydroxyproline. Hydroxyproline + NAD+ <=> L-1-Pyrroline-3-hydroxy-5-carboxylate + NADH + H+ (R03291, EC 1.5.1.2). Catalysed by pyrroline-5-carboxylate reductase: O165_007405, O165_021315.
  L-1-Pyrroline-3-hydroxy-5-carboxylate => Hydroxyproline. Hydroxyproline + NADP+ <=> L-1-Pyrroline-3-hydroxy-5-carboxylate + NADPH + H+ (R03293, EC 1.5.1.2). Catalysed by pyrroline-5-carboxylate reductase: O165_007405, O165_021315.
  L-4-Hydroxyglutamate semialdehyde => L-erythro-4-Hydroxyglutamate. L-erythro-4-Hydroxyglutamate + NADH + H+ <=> L-4-Hydroxyglutamate semialdehyde + NAD+ + H2O (R05051, EC 1.2.1.88). Catalysed by RHH-type transcriptional regulator, proline utilization regulon repressor / proline dehydrogenase / delta 1-pyrroline-5-carboxylate dehydrogenase: putA.
  L-erythro-4-Hydroxyglutamate => (4R)-4-Hydroxy-2-oxoglutarate. L-erythro-4-Hydroxyglutamate + 2-Oxoglutarate <=> (4R)-4-Hydroxy-2-oxoglutarate + L-Glutamate (R05052, EC 2.6.1.1). Catalysed by aspartate aminotransferase: O165_002430, O165_005925; aspartate aminotransferase: O165_015800.
  L-1-Pyrroline-3-hydroxy-5-carboxylate => L-erythro-4-Hydroxyglutamate. L-1-Pyrroline-3-hydroxy-5-carboxylate + NAD+ + 2 H2O <=> L-erythro-4-Hydroxyglutamate + NADH + H+ (R04444, EC 1.2.1.88). Catalysed by RHH-type transcriptional regulator, proline utilization regulon repressor / proline dehydrogenase / delta 1-pyrroline-5-carboxylate dehydrogenase: putA.
  L-1-Pyrroline-3-hydroxy-5-carboxylate => L-erythro-4-Hydroxyglutamate. L-1-Pyrroline-3-hydroxy-5-carboxylate + NADP+ + 2 H2O <=> L-erythro-4-Hydroxyglutamate + NADPH + H+ (R04445, EC 1.2.1.88). Catalysed by RHH-type transcriptional regulator, proline utilization regulon repressor / proline dehydrogenase / delta 1-pyrroline-5-carboxylate dehydrogenase: putA.
  L-Ornithine <=> L-Proline. L-Ornithine <=> L-Proline + Ammonia (R00671, EC 4.3.1.12). Catalysed by ornithine cyclodeaminase: O165_013995.
  Peptide => L-Proline. Peptide + H2O <=> L-Proline + Peptide (R00135, EC 3.4.11.5). Catalysed by proline iminopeptidase: O165_010240, O165_020885.
  Carboxynorspermidine => Norspermidine. Carboxynorspermidine <=> Norspermidine + CO2 (R09082, EC 4.1.1.96). Catalysed by carboxynorspermidine decarboxylase: O165_007045.

## Compounds on the reference map, across all species
Peptide; S-Adenosyl-L-methionine; Pyruvate; L-Glutamate; Glyoxylate; L-Arginine; L-Ornithine; Urea; Putrescine; L-Proline; Agmatine; Sarcosine; p-Coumaroyl-CoA; Creatine; Spermidine; 4-Aminobutanoate; Feruloyl-CoA; 5-Aminopentanoate; N-Carbamoylputrescine; L-Aspartate 4-semialdehyde; Nitric oxide; 4-Aminobutyraldehyde; Guanidinoacetate; Spermine; D-Proline; Creatinine; Homocarnosine; 1,3-Diaminopropane; 4-Guanidinobutanoate; N-Carbamoylsarcosine; 5-Amino-2-oxopentanoic acid; S-Adenosylmethioninamine; Hydroxyproline; L-Glutamate 5-semialdehyde; N-Acetyl-L-glutamate 5-semialdehyde; Nopaline; Phosphocreatine; N-Methylhydantoin; 4-Guanidinobutanal; N-Acetylputrescine; 4-Acetamidobutanoate; 4-Guanidinobutanamide; Phosphoguanidinoacetate; L-Glutamyl 5-phosphate; N2-Succinyl-L-arginine; Norspermidine; N2-Succinyl-L-ornithine; 1-Pyrroline-2-carboxylate; 5-Guanidino-2-oxopentanoate; (S)-1-Pyrroline-5-carboxylate; Octopine; L-1-Pyrroline-3-hydroxy-5-carboxylate; trans-3-Hydroxy-L-proline; N-Succinyl-L-glutamate; N-Succinyl-L-glutamate 5-semialdehyde; N(omega)-Hydroxyarginine; N4-Acetylaminobutanal; L-4-Hydroxyglutamate semialdehyde; L-Arginine phosphate; (4R)-4-Hydroxy-2-oxoglutarate; L-erythro-4-Hydroxyglutamate; Feruloylputrescine; gamma-L-Glutamylputrescine; gamma-Glutamyl-gamma-aminobutyraldehyde; 4-(L-gamma-Glutamylamino)butanoate; Carboxyspermidine; Carboxynorspermidine; p-Coumaroylputrescine; cis-3-Hydroxy-L-proline

## Modules complete in this genome
  Proline biosynthesis, glutamate => proline (M00015)
  Arginine succinyltransferase pathway, arginine => glutamate (M00879)
  Proline degradation, proline => glutamate (M00970)

## Related pathways
  Citrate cycle (TCA cycle); Arginine biosynthesis; Alanine, aspartate and glutamate metabolism; Glycine, serine and threonine metabolism; Cysteine and methionine metabolism; Lysine degradation; beta-Alanine metabolism; D-Amino acid metabolism; Glutathione metabolism; Glyoxylate and dicarboxylate metabolism; Butanoate metabolism; Pantothenate and CoA biosynthesis
